# Arginine and proline metabolism - Wansuia hejianensis
KEGG pathway whj00330
Organism: Wansuia hejianensis (Prokaryotes > Bacteria > Clostridia > Wansuia)
The steps and any description are KEGG's general ones. This genome's genes are matched to them by orthology.
Class: Metabolism > Amino acid metabolism

## Proline biosynthesis, glutamate => proline (module M00015, complete in this genome)
1. L-Glutamate => L-Glutamyl 5-phosphate. ATP + L-Glutamate <=> ADP + L-Glutamyl 5-phosphate (R00239, EC 2.7.2.11). Catalysed by glutamate 5-kinase: proB (H9Q79_04490).
2. L-Glutamyl 5-phosphate => L-Glutamate 5-semialdehyde. L-Glutamate 5-semialdehyde + Orthophosphate + NADP+ <=> L-Glutamyl 5-phosphate + NADPH + H+ (R03313, EC 1.2.1.41). Catalysed by glutamate-5-semialdehyde dehydrogenase: H9Q79_04505.
3. L-Glutamate 5-semialdehyde <=> (S)-1-Pyrroline-5-carboxylate. L-Glutamate 5-semialdehyde <=> (S)-1-Pyrroline-5-carboxylate + H2O (R03314). Non-enzymatic.
4. (S)-1-Pyrroline-5-carboxylate <=> L-Proline. L-Proline + NADP+ <=> (S)-1-Pyrroline-5-carboxylate + NADPH + H+ (R01251, EC 1.5.1.2). Catalysed by pyrroline-5-carboxylate reductase: proC (H9Q79_07645).

## Polyamine biosynthesis, arginine => agmatine => putrescine => spermidine (module M00133, partly present)
1. L-Arginine => Agmatine. L-Arginine <=> Agmatine + CO2 (R00566, EC 4.1.1.19). Catalysed by arginine decarboxylase: H9Q79_05580, H9Q79_07290.
2. Agmatine => Putrescine. Agmatine + H2O <=> Putrescine + Urea (R01157, EC 3.5.3.11). Catalysed by agmatinase: speB (H9Q79_07280).
3. New starting compound: S-Adenosyl-L-methionine => S-Adenosylmethioninamine. Reaction R00178. No gene is listed for this step.
4. S-Adenosylmethioninamine + Putrescine => Spermidine. S-Adenosylmethioninamine + Putrescine <=> 5'-Methylthioadenosine + Spermidine (R01920, EC 2.5.1.16). Catalysed by spermidine synthase: speE (H9Q79_07285).

## Further reactions
- N4-Acetylaminobutanal => 4-Acetamidobutanoate. N4-Acetylaminobutanal + NAD+ + H2O <=> 4-Acetamidobutanoate + NADH + H+ (R05050, EC 1.2.1.3). Catalysed by aldehyde dehydrogenase (NAD+): H9Q79_07550.
- (S)-1-Pyrroline-5-carboxylate <=> L-Proline. L-Proline + NAD+ <=> (S)-1-Pyrroline-5-carboxylate + NADH + H+ (R01248, EC 1.5.1.2). Catalysed by pyrroline-5-carboxylate reductase: proC.
- 4-Aminobutyraldehyde => 4-Aminobutanoate. 4-Aminobutyraldehyde + NADP+ + H2O <=> 4-Aminobutanoate + NADPH + H+ (R01986, EC 1.2.1.3). Catalysed by aldehyde dehydrogenase (NAD+): H9Q79_07550.
- 4-Aminobutyraldehyde => 4-Aminobutanoate. 4-Aminobutyraldehyde + NAD+ + H2O <=> 4-Aminobutanoate + NADH + H+ (R02549, EC 1.2.1.3). Catalysed by aldehyde dehydrogenase (NAD+): H9Q79_07550.
- Agmatine => N1-[(S)-3-amino-3-carboxypropyl]agmatine. N1-[(S)-3-amino-3-carboxypropyl]agmatine + NADP+ + H2O <=> Agmatine + L-Aspartate 4-semialdehyde + NADPH + H+ (R13291, EC 1.5.1.55). Catalysed by carboxyaminopropylagmatine dehydrogenase: H9Q79_07275.
- N1-[(S)-3-amino-3-carboxypropyl]agmatine => N1-(3-Aminopropyl)agmatine. N1-[(S)-3-amino-3-carboxypropyl]agmatine <=> N1-(3-Aminopropyl)agmatine + CO2 (R13284, EC 4.1.1.127). Catalysed by carboxyaminopropylagmatine decarboxylase: nspC (H9Q79_07270).
- L-1-Pyrroline-3-hydroxy-5-carboxylate => Hydroxyproline. Hydroxyproline + NAD+ <=> L-1-Pyrroline-3-hydroxy-5-carboxylate + NADH + H+ (R03291, EC 1.5.1.2). Catalysed by pyrroline-5-carboxylate reductase: proC.
- L-1-Pyrroline-3-hydroxy-5-carboxylate => Hydroxyproline. Hydroxyproline + NADP+ <=> L-1-Pyrroline-3-hydroxy-5-carboxylate + NADPH + H+ (R03293, EC 1.5.1.2). Catalysed by pyrroline-5-carboxylate reductase: proC.
- L-erythro-4-Hydroxyglutamate => (4R)-4-Hydroxy-2-oxoglutarate. L-erythro-4-Hydroxyglutamate + 2-Oxoglutarate <=> (4R)-4-Hydroxy-2-oxoglutarate + L-Glutamate (R05052, EC 2.6.1.1). Catalysed by aspartate aminotransferase: H9Q79_03375, H9Q79_12495; aspartate aminotransferase: H9Q79_15495.
- L-Proline <=> D-Proline (R01255, EC 5.1.1.4). Catalysed by proline racemase: H9Q79_08870, H9Q79_13585, H9Q79_13590, H9Q79_13595.

## Modules complete in this genome
- Proline biosynthesis, glutamate => proline (M00015)
